Citric acid cycle in Lachnospiraceae nov ERR1203972
Subsystem of AGORA2 Lachnospiraceae nov ERR1203972, a genome-scale metabolic model of Lachnospiraceae nov ERR1203972, version 2.01. It holds 5 reactions and 6 genes.
Reactions are grouped by the subsystem they have in other AGORA2 strains.

1. fumarate reductase, EC 1.3.99.1
   2-Demethylmenaquinol 8 + Fumarate => 2-Demethylmenaquinone 8 + Succinate  (cytoplasm)
   MetaNetX MNXR69006

2. fumarate reductase, EC 1.3.99.1
   Fumarate + Ubiquinol-8 => Ubiquinone-8 + Succinate  (cytoplasm)

3. Fumarase, EC 4.2.1.2
   Fumarate + Water <=> L-malate  (cytoplasm)
   Genes: ERR1203972.contigs.RAST.CDS.2563 or ERR1203972.contigs.RAST.CDS.2564
   Rhea 12463; KEGG R01082; MetaNetX MNXR99705

4. Oxaloacetate synthase, reversible, EC 2.3.3.1, 2.3.3.3, 4.1.3.7
   Citrate + Coenzyme A + proton <=> Acetyl-CoA + Water + Oxaloacetate  (cytoplasm)
   Genes: ERR1203972.contigs.RAST.CDS.1421 or ERR1203972.contigs.RAST.CDS.2379 or ERR1203972.contigs.RAST.CDS.194
   MetaNetX MNXR1298

5. phosphoenolpyruvate carboxykinase, EC 4.1.1.49
   ATP + Oxaloacetate <=> ADP + Carbon dioxide + Phosphoenolpyruvate  (cytoplasm)
   Genes: ERR1203972.contigs.RAST.CDS.1221
   MetaNetX MNXR4383

Genes: ERR1203972.contigs.RAST.CDS.2563, ERR1203972.contigs.RAST.CDS.2564, ERR1203972.contigs.RAST.CDS.1421, ERR1203972.contigs.RAST.CDS.2379, ERR1203972.contigs.RAST.CDS.194, ERR1203972.contigs.RAST.CDS.1221